Protein neddylation in Cottoperca gobio

Class: Protein modification. Proteins placed by automatic annotation (unreviewed entries).

Other members. Genes: nae1 (A0A6J2PEW4), uba3 (A0A6J2PN73), LOC115011383 (A0A6J2Q3V9)
